# Peptidoglycan biosynthesis - Rhodococcus gordoniae
KEGG pathway rgor00550
Organism: Rhodococcus gordoniae (Prokaryotes > Bacteria > Actinomycetota > Rhodococcus)
The steps and any description are KEGG's general ones. This genome's genes are matched to them by orthology.
Class: Metabolism > Glycan biosynthesis and metabolism

## Reactions
  UDP-N-acetyl-alpha-D-glucosamine => UDP-N-acetyl-3-(1-carboxyvinyl)-D-glucosamine. Phosphoenolpyruvate + UDP-N-acetyl-alpha-D-glucosamine <=> UDP-N-acetyl-3-(1-carboxyvinyl)-D-glucosamine + Orthophosphate (R00660, EC 2.5.1.7). Catalysed by UDP-N-acetylglucosamine 1-carboxyvinyltransferase: murA (NMQ04_07455).
  UDP-N-acetyl-3-(1-carboxyvinyl)-D-glucosamine => UDP-N-acetylmuramate. UDP-N-acetylmuramate + NAD+ <=> UDP-N-acetyl-3-(1-carboxyvinyl)-D-glucosamine + NADH + H+ (R03191, EC 1.3.1.98). Catalysed by UDP-N-acetylmuramate dehydrogenase: NMQ04_16250.
  UDP-N-acetylmuramate => UDP-N-acetylmuramoyl-L-alanine. ATP + UDP-N-acetylmuramate + L-Alanine <=> ADP + Orthophosphate + UDP-N-acetylmuramoyl-L-alanine (R03193, EC 6.3.2.8). Catalysed by UDP-N-acetylmuramate--alanine ligase: murC (NMQ04_12630).
  UDP-N-acetylmuramoyl-L-alanine => UDP-N-acetylmuramoyl-L-alanyl-D-glutamate. ATP + UDP-N-acetylmuramoyl-L-alanine + D-Glutamate <=> ADP + Orthophosphate + UDP-N-acetylmuramoyl-L-alanyl-D-glutamate (R02783, EC 6.3.2.9). Catalysed by UDP-N-acetylmuramoylalanine--D-glutamate ligase: murD (NMQ04_12645).
  UDP-N-acetylmuramoyl-L-alanyl-gamma-D-glutamyl-L-lysine + D-Alanyl-D-alanine => UDPMurNAc(oyl-L-Ala-D-gamma-Glu-L-Lys-D-Ala-D-Ala). ATP + UDP-N-acetylmuramoyl-L-alanyl-gamma-D-glutamyl-L-lysine + D-Alanyl-D-alanine <=> ADP + Orthophosphate + UDPMurNAc(oyl-L-Ala-D-gamma-Glu-L-Lys-D-Ala-D-Ala) (R04573, EC 6.3.2.10). Catalysed by UDP-N-acetylmuramoyl-tripeptide--D-alanyl-D-alanine ligase: NMQ04_12655.
  UDPMurNAc(oyl-L-Ala-D-gamma-Glu-L-Lys-D-Ala-D-Ala) + di-trans,poly-cis-Undecaprenyl phosphate => MurAc(oyl-L-Ala-D-gamma-Glu-L-Lys-D-Ala-D-Ala)-diphospho-undecaprenol. UDPMurNAc(oyl-L-Ala-D-gamma-Glu-L-Lys-D-Ala-D-Ala) + di-trans,poly-cis-Undecaprenyl phosphate <=> UMP + MurAc(oyl-L-Ala-D-gamma-Glu-L-Lys-D-Ala-D-Ala)-diphospho-undecaprenol (R05629, EC 2.7.8.13). Catalysed by phospho-N-acetylmuramoyl-pentapeptide-transferase: mraY (NMQ04_12650).
  MurAc(oyl-L-Ala-D-gamma-Glu-L-Lys-D-Ala-D-Ala)-diphospho-undecaprenol => Undecaprenyl-diphospho-N-acetylmuramoyl-(N-acetylglucosamine)-L-alanyl-gamma-D-glutamyl-L-lysyl-D-alanyl-D-alanine. MurAc(oyl-L-Ala-D-gamma-Glu-L-Lys-D-Ala-D-Ala)-diphospho-undecaprenol + UDP-N-acetyl-alpha-D-glucosamine <=> Undecaprenyl-diphospho-N-acetylmuramoyl-(N-acetylglucosamine)-L-alanyl-gamma-D-glutamyl-L-lysyl-D-alanyl-D-alanine + UDP (R05662, EC 2.4.1.227). Catalysed by UDP-N-acetylglucosamine--N-acetylmuramyl-(pentapeptide) pyrophosphoryl-undecaprenol N-acetylglucosamine transferase: murG (NMQ04_12635).
  Undecaprenyl-diphospho-N-acetylmuramoyl-(N-acetylglucosamine)-L-alanyl-gamma-D-glutamyl-L-lysyl-D-alanyl-D-alanine => Undecaprenyl-diphospho-N-acetylmuramoyl-(N-acetylglucosamine)-L-alanyl-D-isoglutaminyl-L-lysyl-D-alanyl-D-alanine. ATP + Undecaprenyl-diphospho-N-acetylmuramoyl-(N-acetylglucosamine)-L-alanyl-gamma-D-glutamyl-L-lysyl-D-alanyl-D-alanine + Ammonia <=> ADP + Orthophosphate + Undecaprenyl-diphospho-N-acetylmuramoyl-(N-acetylglucosamine)-L-alanyl-D-isoglutaminyl-L-lysyl-D-alanyl-D-alanine (R05030, EC 6.3.5.13). Catalysed by lipid II isoglutaminyl synthase (glutamine-hydrolysing): NMQ04_01805; lipid II isoglutaminyl synthase (glutamine-hydrolysing): NMQ04_01810.
  UDP-N-acetylmuramoyl-L-alanyl-D-glutamate => UDP-N-acetylmuramoyl-L-alanyl-gamma-D-glutamyl-meso-2,6-diaminopimelate. ATP + UDP-N-acetylmuramoyl-L-alanyl-D-glutamate + meso-2,6-Diaminoheptanedioate <=> ADP + Orthophosphate + UDP-N-acetylmuramoyl-L-alanyl-gamma-D-glutamyl-meso-2,6-diaminopimelate (R02788, EC 6.3.2.13). Catalysed by UDP-N-acetylmuramoyl-L-alanyl-D-glutamate--2,6-diaminopimelate ligase: NMQ04_10280, NMQ04_12660.
  UDP-N-acetylmuramoyl-L-alanyl-gamma-D-glutamyl-meso-2,6-diaminopimelate + D-Alanyl-D-alanine => UDP-N-acetylmuramoyl-L-alanyl-D-glutamyl-6-carboxy-L-lysyl-D-alanyl-D-alanine. ATP + UDP-N-acetylmuramoyl-L-alanyl-gamma-D-glutamyl-meso-2,6-diaminopimelate + D-Alanyl-D-alanine <=> ADP + Orthophosphate + UDP-N-acetylmuramoyl-L-alanyl-D-glutamyl-6-carboxy-L-lysyl-D-alanyl-D-alanine (R04617, EC 6.3.2.10). Catalysed by UDP-N-acetylmuramoyl-tripeptide--D-alanyl-D-alanine ligase: NMQ04_12655.
  UDP-N-acetylmuramoyl-L-alanyl-D-glutamyl-6-carboxy-L-lysyl-D-alanyl-D-alanine + di-trans,poly-cis-Undecaprenyl phosphate => Undecaprenyl-diphospho-N-acetylmuramoyl-L-alanyl-D-glutamyl-meso-2,6-diaminopimeloyl-D-alanyl-D-alanine. UDP-N-acetylmuramoyl-L-alanyl-D-glutamyl-6-carboxy-L-lysyl-D-alanyl-D-alanine + di-trans,poly-cis-Undecaprenyl phosphate <=> UMP + Undecaprenyl-diphospho-N-acetylmuramoyl-L-alanyl-D-glutamyl-meso-2,6-diaminopimeloyl-D-alanyl-D-alanine (R05630, EC 2.7.8.13). Catalysed by phospho-N-acetylmuramoyl-pentapeptide-transferase: mraY.
  Undecaprenyl-diphospho-N-acetylmuramoyl-L-alanyl-D-glutamyl-meso-2,6-diaminopimeloyl-D-alanyl-D-alanine => Undecaprenyl-diphospho-N-acetylmuramoyl-(N-acetylglucosamine)-L-alanyl-D-glutamyl-meso-2,6-diaminopimeloyl-D-alanyl-D-alanine. Undecaprenyl-diphospho-N-acetylmuramoyl-L-alanyl-D-glutamyl-meso-2,6-diaminopimeloyl-D-alanyl-D-alanine + UDP-N-acetyl-alpha-D-glucosamine <=> Undecaprenyl-diphospho-N-acetylmuramoyl-(N-acetylglucosamine)-L-alanyl-D-glutamyl-meso-2,6-diaminopimeloyl-D-alanyl-D-alanine + UDP (R05032, EC 2.4.1.227). Catalysed by UDP-N-acetylglucosamine--N-acetylmuramyl-(pentapeptide) pyrophosphoryl-undecaprenol N-acetylglucosamine transferase: murG.
  UDP-N-acetyl-3-(1-carboxyvinyl)-D-glucosamine => UDP-N-acetylmuramate. UDP-N-acetylmuramate + NADP+ <=> UDP-N-acetyl-3-(1-carboxyvinyl)-D-glucosamine + NADPH + H+ (R03192, EC 1.3.1.98). Catalysed by UDP-N-acetylmuramate dehydrogenase: NMQ04_16250.
  D-Alanine <=> D-Alanyl-D-alanine. ATP + 2 D-Alanine <=> ADP + Orthophosphate + D-Alanyl-D-alanine (R01150, EC 6.3.2.4). Catalysed by D-alanine-D-alanine ligase: NMQ04_13485.
  trans,trans-Farnesyl diphosphate => di-trans,poly-cis-Undecaprenyl diphosphate. trans,trans-Farnesyl diphosphate + 8 Isopentenyl diphosphate <=> di-trans,poly-cis-Undecaprenyl diphosphate + 8 Diphosphate (R06447, EC 2.5.1.31). Catalysed by undecaprenyl diphosphate synthase: NMQ04_13260.
  di-trans,poly-cis-Undecaprenyl diphosphate => di-trans,poly-cis-Undecaprenyl phosphate. di-trans,poly-cis-Undecaprenyl diphosphate + H2O <=> di-trans,poly-cis-Undecaprenyl phosphate + Orthophosphate (R05627, EC 3.6.1.27). Catalysed by undecaprenyl-diphosphatase: NMQ04_10215.

## Other genes on the map
  NMQ04_00190: FtsW/RodA/SpoVE family cell cycle protein [K03588; EC 2.4.99.28]
  ftsW (NMQ04_12640): putative lipid II flippase FtsW [K03588; EC 2.4.99.28]
  NMQ04_12665: penicillin-binding protein 2 [K03587; EC 3.4.16.4]
  NMQ04_00185: penicillin-binding protein 2 [K05364]
  dacB (NMQ04_02175): D-alanyl-D-alanine carboxypeptidase/D-alanyl-D-alanine-endopeptidase [K07259; EC 3.4.16.4, 3.4.21.-]
